Organism: Erigeron canadensis
Source: MapMan bin assignment (PLAZA 5.0)

PLP-dependent serine racemase (1):
ECA246G0963

PLP-independent racemase (2):
ECA248G2655, ECA248G0248

MapMan bin: Amino acid metabolism > amino acid racemization
Identifier: 4.3
Parent bin: Amino acid metabolism
Child terms with annotated genes: Amino acid metabolism > amino acid racemization > PLP-dependent serine racemase (1); Amino acid metabolism > amino acid racemization > PLP-independent amino acid racemase (2)
